Protein homeostasis > ubiquitin-proteasome system > ubiquitin-fold protein deconjugation > ubiquitin deconjugation
Oryza brachyantha, MapMan bin assignment (PLAZA 5.0)

Identifier: 19.2.3.1
Parent bin: Protein homeostasis > ubiquitin-proteasome system > ubiquitin-fold protein deconjugation
Child terms with annotated genes: Protein homeostasis > ubiquitin-proteasome system > ubiquitin-fold protein deconjugation > ubiquitin deconjugation > UBP deubiquitinase activities (28); Protein homeostasis > ubiquitin-proteasome system > ubiquitin-fold protein deconjugation > ubiquitin deconjugation > OTU deubiquitinase activities (13); Protein homeostasis > ubiquitin-proteasome system > ubiquitin-fold protein deconjugation > ubiquitin deconjugation > UCH deubiquitinase activities (5)

Protein homeostasis > ubiquitin-proteasome system > ubiquitin-fold protein deconjugation > ubiquitin deconjugation > UBP deubiquitinase activities (28):
OB08G28040, OB08G28010, LOC102710539, OB08G25290, LOC102719132, LOC102708988, LOC102719308, OB08G28020, LOC102722243, LOC102716314, OB05G29910, OB12G26030, OB09G19740, LOC102705656, LOC102721248, LOC102699691, LOC102721501, OB08G28030, LOC102702418, LOC102707906, LOC102722896, OB07G12790, LOC102704414, LOC102708406, OB07G30570,
LOC102710680, LOC102702443, LOC102704860

Protein homeostasis > ubiquitin-proteasome system > ubiquitin-fold protein deconjugation > ubiquitin deconjugation > OTU deubiquitinase activities (13):
- LOC102703574 (OVARIAN TUMOR DOMAIN-containing deubiquitinating enzyme 6)
- OB03G21880
- LOC102709765 (OVARIAN TUMOR DOMAIN-containing deubiquitinating enzyme 4)
- OB06G32010
- LOC102707023 (OVARIAN TUMOR DOMAIN-containing deubiquitinating enzyme 5)
- LOC102709836 (OVARIAN TUMOR DOMAIN-containing deubiquitinating enzyme 7)
- LOC102707990 (OVARIAN TUMOR DOMAIN-containing deubiquitinating enzyme 4-like)
- LOC102720672 (OVARIAN TUMOR DOMAIN-containing deubiquitinating enzyme 2)
- LOC102700681 (OVARIAN TUMOR DOMAIN-containing deubiquitinating enzyme 11-like)
- LOC102717235 (OVARIAN TUMOR DOMAIN-containing deubiquitinating enzyme 12-like)
- LOC102718641 (OVARIAN TUMOR DOMAIN-containing deubiquitinating enzyme 12)
- LOC102722185 (OVARIAN TUMOR DOMAIN-containing deubiquitinating enzyme 9-like)
- OB08G28680

Protein homeostasis > ubiquitin-proteasome system > ubiquitin-fold protein deconjugation > ubiquitin deconjugation > UCH deubiquitinase activities (5):
LOC102703008 LOC102705430 LOC102710014 LOC102713518 LOC102716756
